MapMan bin: Protein modification > acetylation > NatB N-terminal acetylase complex > auxiliary component NAA25
Species: Solanum lycopersicum
Database: MapMan bin assignment (PLAZA 5.0)
Identifier: 18.2.2.2
Parent bin: Protein modification > acetylation > NatB N-terminal acetylase complex

Genes assigned to this bin (2):
- Solyc09g057920.3
- Solyc09g057910.3
